Transport, Inner Membrane in Anaeromyxobacter sp. Fw109-5
Subsystem of KBase model GCF_000017505.1, a genome-scale metabolic model of Anaeromyxobacter sp. Fw109-5. It holds 28 reactions and 44 genes.
The model file names no subsystems; reactions are grouped by the subsystem or pathway that their identifiers have in BiGG, VMH, KEGG or MetaCyc, so a group may be only a fragment of its pathway.

- H2O [cytosol] + ATP [cytosol] + Cbl [extracellular space] => ADP [cytosol] + Phosphate [cytosol] + H+ [cytosol] + Cbl [cytosol]. Cob(1)alamin transport via ABC system (EC 3.6.3.33), encoded by ANAE109_RS18350 and ANAE109_RS18355.
- L-Lysine [extracellular space] + H+ [extracellular space] + Cadaverine [cytosol] <=> L-Lysine [cytosol] + H+ [cytosol] + Cadaverine [extracellular space]. Lysine/Cadaverine antiporter, encoded by ANAE109_RS21785.
- Phosphoenolpyruvate [cytosol] + GLUM [extracellular space] <=> Pyruvate [cytosol] + D-Glucosamine phosphate [cytosol]. D-glucosamine transport via PEP:Pyr PTS, encoded by ANAE109_RS10335 and ANAE109_RS00810.
- Phosphoenolpyruvate [cytosol] + D-Fructose [extracellular space] <=> Pyruvate [cytosol] + D-fructose-1-phosphate [cytosol]. D-fructose transport via PEP:Pyr PTS, encoded by ANAE109_RS10335 and ANAE109_RS22130 and ANAE109_RS00810.
- Phosphoenolpyruvate [cytosol] + D-Mannitol [extracellular space] <=> Pyruvate [cytosol] + D-mannitol-1-phosphate [cytosol]. mannitol transport via PEP:Pyr PTS, encoded by ANAE109_RS10335 and ANAE109_RS00810.
- Phosphoenolpyruvate [cytosol] + Maltose [extracellular space] <=> Pyruvate [cytosol] + maltose-6-phosphate [cytosol]. maltose transport via PEP:Pyr PTS, encoded by ANAE109_RS10335 and ANAE109_RS00810.
- Phosphoenolpyruvate [cytosol] + Sucrose [extracellular space] <=> Pyruvate [cytosol] + 6-Phosphosucrose [cytosol]. sucrose transport via PEP:Pyr PTS, encoded by ANAE109_RS10335 and ANAE109_RS00810.
- Phosphoenolpyruvate [cytosol] + Dulcose [extracellular space] <=> Pyruvate [cytosol] + Galactitol 1-phosphate [cytosol]. Galactitol transport via PEP:Pyr PTS, encoded by ANAE109_RS10335 and ANAE109_RS00810.
- Phosphoenolpyruvate [cytosol] + N-Acetyl-D-glucosamine [extracellular space] <=> Pyruvate [cytosol] + N-Acetyl-D-glucosamine 6-phosphate [cytosol]. N-Acetyl-D-glucosamine transport via PEP:Pyr PTS, encoded by ANAE109_RS10335 and ANAE109_RS00810.
- Phosphoenolpyruvate [cytosol] + Ursin [extracellular space] <=> Pyruvate [cytosol] + Arbutin-6P [cytosol]. arbutin transport via PEP:Pyr PTS, encoded by ANAE109_RS10335 and ANAE109_RS00810.
- Phosphoenolpyruvate [cytosol] + Sorbitol [extracellular space] <=> Pyruvate [cytosol] + Sorbitol 6-phosphate [cytosol]. D-sorbitol transport via PEP:Pyr PTS, encoded by ANAE109_RS10335 and ANAE109_RS00810.
- Phosphoenolpyruvate [cytosol] + D-Mannose [extracellular space] <=> Pyruvate [cytosol] + D-mannose-6-phosphate [cytosol]. D-mannose transport via PEP:Pyr PTS, encoded by ANAE109_RS00800 or (ANAE109_RS00785 and ANAE109_RS00795 and ANAE109_RS00810 and ANAE109_RS10335 and ANAE109_RS00790).
- D-Glucose [extracellular space] + Phosphoenolpyruvate [cytosol] <=> Pyruvate [cytosol] + D-glucose-6-phosphate [cytosol]. D-glucose transport via PEP:Pyr PTS, encoded by ANAE109_RS10335 and ANAE109_RS00810.
- Phosphoenolpyruvate [cytosol] + TRHL [extracellular space] <=> Pyruvate [cytosol] + Trehalose 6-phosphate [cytosol]. trehalose transport via PEP:Pyr PTS, encoded by ANAE109_RS10335 and ANAE109_RS00810.
- H2O [cytosol] + ATP [cytosol] + Glycerol-3-phosphate [extracellular space] => ADP [cytosol] + Phosphate [cytosol] + H+ [cytosol] + Glycerol-3-phosphate [cytosol]. ATP phosphohydrolase (glycerol-3-phosphate-importing) (EC 3.6.3.20, 7.6.2.j), encoded by ANAE109_RS08470 or ANAE109_RS01130.
- L-Glutamate [extracellular space] + Na+ [extracellular space] <=> L-Glutamate [cytosol] + Na+ [cytosol]. Na+/glutamate symport, encoded by ANAE109_RS14310.
- H2O [cytosol] + ATP [cytosol] + L-Leucine [extracellular space] => ADP [cytosol] + Phosphate [cytosol] + H+ [cytosol] + L-Leucine [cytosol]. nonpolar-amino-acid-transporting ATPase (EC 3.6.3.22), encoded by (ANAE109_RS07390 and ANAE109_RS05980 and ANAE109_RS08555 and ANAE109_RS22645) or (ANAE109_RS07845 and ANAE109_RS22935 and ANAE109_RS22665) or (ANAE109_RS05970 and ANAE109_RS08540 and ANAE109_RS22655) or (ANAE109_RS07400 and ANAE109_RS08560 and ANAE109_RS07395 and ANAE109_RS22650 and ANAE109_RS05975) or (ANAE109_RS07405 and ANAE109_RS05965 and ANAE109_RS22660 and ANAE109_RS08545) or ANAE109_RS07410.
- L-Arginine [extracellular space] + Ornithine [cytosol] <=> L-Arginine [cytosol] + Ornithine [extracellular space]. arginine/ornithine antiporter, encoded by ANAE109_RS22550.
- H+ [extracellular space] + Phenylpropanoate [extracellular space] <=> H+ [cytosol] + Phenylpropanoate [cytosol]. 3-phenylpropionate transport via proton symport, reversible, encoded by ANAE109_RS19600.
- H2O [cytosol] + ATP [cytosol] + Amylotriose [extracellular space] => ADP [cytosol] + Phosphate [cytosol] + H+ [cytosol] + Amylotriose [cytosol]. ATP phosphohydrolase (disaccharide-importing) (EC 3.6.3.18), encoded by ANAE109_RS08640 and ANAE109_RS08645 and ANAE109_RS08475 and ANAE109_RS08635 and ANAE109_RS08650 and ANAE109_RS08480.
- H2O [cytosol] + ATP [cytosol] + Maltose [extracellular space] => ADP [cytosol] + Phosphate [cytosol] + H+ [cytosol] + Maltose [cytosol]. Maltose-ABC transport (EC 3.6.3.18, 3.6.3.19, 3.A.1.1.-), encoded by ANAE109_RS08635 or (ANAE109_RS08640 and ANAE109_RS08645 and ANAE109_RS08475 and ANAE109_RS08650 and ANAE109_RS08480).
- H2O [cytosol] + ATP [cytosol] + BET [extracellular space] => ADP [cytosol] + Phosphate [cytosol] + H+ [cytosol] + BET [cytosol]. Glycine betaine transport via ABC system (EC 3.A.1.12.-), encoded by ANAE109_RS15675 or ANAE109_RS15670.
- H2O [cytosol] + ATP [cytosol] + L-Proline [extracellular space] => ADP [cytosol] + Phosphate [cytosol] + H+ [cytosol] + L-Proline [cytosol]. nonpolar-amino-acid-transporting ATPase (EC 3.6.3.22), encoded by ANAE109_RS15675 or ANAE109_RS15670.
- H2O [cytosol] + ATP [cytosol] + Maltohexaose [extracellular space] => ADP [cytosol] + Phosphate [cytosol] + H+ [cytosol] + Maltohexaose [cytosol]. maltohexaose transport via ABC system, encoded by (ANAE109_RS08645 and ANAE109_RS08475) or (ANAE109_RS08640 and ANAE109_RS08480) or ANAE109_RS08635 or ANAE109_RS08650.
- H2O [cytosol] + ATP [cytosol] + L-Isoleucine [extracellular space] => ADP [cytosol] + Phosphate [cytosol] + H+ [cytosol] + L-Isoleucine [cytosol]. nonpolar-amino-acid-transporting ATPase (EC 3.6.3.22), encoded by (ANAE109_RS05980 and ANAE109_RS08555 and ANAE109_RS07390 and ANAE109_RS22645) or (ANAE109_RS07845 and ANAE109_RS22935 and ANAE109_RS22665) or (ANAE109_RS05970 and ANAE109_RS08540 and ANAE109_RS22655) or (ANAE109_RS07400 and ANAE109_RS08560 and ANAE109_RS22650 and ANAE109_RS07395 and ANAE109_RS05975) or (ANAE109_RS22660 and ANAE109_RS05965 and ANAE109_RS07405 and ANAE109_RS08545).
- H2O [cytosol] + ATP [cytosol] + L-Valine [extracellular space] => ADP [cytosol] + Phosphate [cytosol] + H+ [cytosol] + L-Valine [cytosol]. nonpolar-amino-acid-transporting ATPase (EC 3.6.3.22), encoded by (ANAE109_RS07390 and ANAE109_RS05980 and ANAE109_RS08555 and ANAE109_RS22645) or (ANAE109_RS07845 and ANAE109_RS22935 and ANAE109_RS22665) or (ANAE109_RS05970 and ANAE109_RS08540 and ANAE109_RS22655) or (ANAE109_RS07400 and ANAE109_RS08560 and ANAE109_RS22650 and ANAE109_RS07395 and ANAE109_RS05975) or (ANAE109_RS22660 and ANAE109_RS05965 and ANAE109_RS07405 and ANAE109_RS08545).
- H2O [cytosol] + ATP [cytosol] + Thiamin [extracellular space] => ADP [cytosol] + Phosphate [cytosol] + H+ [cytosol] + Thiamin [cytosol]. thiamine transport via ABC system (EC 7.6.2.p), encoded by ANAE109_RS06600.
- Mn2+ [extracellular space] + H+ [extracellular space] => Mn2+ [cytosol] + H+ [cytosol]. manganese transport in via proton symport (EC 2.A.55.-.-), no gene assigned.